Pathway: Biosynthesis of unsaturated fatty acids - Salvia splendens (scarlet sage)
KEGG pathway sspl01040
Organism: Salvia splendens (scarlet sage) (Eukaryotes > Plants > Eudicots > Mint family)
Derived from the reference map by orthology, which does not show that the pathway is active here.
Class: Metabolism > Lipid metabolism

beta-Oxidation, peroxisome, VLCFA (module M00861, partly present)
1) (6Z,9Z,12Z,15Z,18Z,21Z)-Tetracosahexaenoyl-CoA => (2E,6Z,9Z,12Z,15Z,18Z,21Z)-Tetracosaheptaenoyl-CoA. (6Z,9Z,12Z,15Z,18Z,21Z)-Tetracosahexaenoyl-CoA + Oxygen <=> (2E,6Z,9Z,12Z,15Z,18Z,21Z)-Tetracosaheptaenoyl-CoA + Hydrogen peroxide (R07934, EC 1.3.3.6). Catalysed by acyl-CoA oxidase: 121746930, 121755586, 121758986, 121759975, 121766045, 121792097, 121796146, 121799893.
2) (2E,6Z,9Z,12Z,15Z,18Z,21Z)-Tetracosaheptaenoyl-CoA => (3R,6Z,9Z,12Z,15Z,18Z,21Z)-3-Hydroxytetracosahexaenoyl-CoA. Reaction R07935. No gene is listed for this step.
3) (3R,6Z,9Z,12Z,15Z,18Z,21Z)-3-Hydroxytetracosahexaenoyl-CoA => (6Z,9Z,12Z,15Z,18Z,21Z)-3-Oxotetracosahexaenoyl-CoA. Reaction R07936. No gene is listed for this step.
4) (6Z,9Z,12Z,15Z,18Z,21Z)-3-Oxotetracosahexaenoyl-CoA => (4Z,7Z,10Z,13Z,16Z,19Z)-Docosahexaenoyl-CoA. (4Z,7Z,10Z,13Z,16Z,19Z)-Docosahexaenoyl-CoA + Acetyl-CoA <=> CoA + (6Z,9Z,12Z,15Z,18Z,21Z)-3-Oxotetracosahexaenoyl-CoA (R07937, EC 2.3.1.16). Catalysed by acetyl-CoA acyltransferase 1: 121794487, 121797446, 121799719, 121801304, 121804481, 121805830, 121807436, 121808609.
5) New starting compound: (6Z,9Z,12Z,15Z,18Z)-Tetracosapentaenoyl-CoA => (2E,6Z,9Z,12Z,15Z,18Z)-Tetracosahexaenoyl-CoA. (6Z,9Z,12Z,15Z,18Z)-Tetracosapentaenoyl-CoA + Oxygen <=> (2E,6Z,9Z,12Z,15Z,18Z)-Tetracosahexaenoyl-CoA + Hydrogen peroxide (R07950, EC 1.3.3.6). Catalysed by acyl-CoA oxidase: 121746930, 121755586, 121758986, 121759975, 121766045, 121792097, 121796146, 121799893.
6) (2E,6Z,9Z,12Z,15Z,18Z)-Tetracosahexaenoyl-CoA => (3R,6Z,9Z,12Z,15Z,18Z)-3-Hydroxytetracosapentaenoyl-CoA. Reaction R07951. No gene is listed for this step.
7) (3R,6Z,9Z,12Z,15Z,18Z)-3-Hydroxytetracosapentaenoyl-CoA => (6Z,9Z,12Z,15Z,18Z)-3-Oxotetracosapentaenoyl-CoA. Reaction R07952. No gene is listed for this step.
8) (6Z,9Z,12Z,15Z,18Z)-3-Oxotetracosapentaenoyl-CoA => (4Z,7Z,10Z,13Z,16Z)-Docosapentaenoyl-CoA. (4Z,7Z,10Z,13Z,16Z)-Docosapentaenoyl-CoA + Acetyl-CoA <=> CoA + (6Z,9Z,12Z,15Z,18Z)-3-Oxotetracosapentaenoyl-CoA (R07953, EC 2.3.1.16). Catalysed by acetyl-CoA acyltransferase 1: 121794487, 121797446, 121799719, 121801304, 121804481, 121805830, 121807436, 121808609.

Further reactions
  (4Z,7Z,10Z,13Z,16Z,19Z)-Docosahexaenoyl-CoA => (4Z,7Z,10Z,13Z,16Z,19Z)-Docosahexaenoic acid. (4Z,7Z,10Z,13Z,16Z,19Z)-Docosahexaenoyl-CoA + H2O <=> CoA + (4Z,7Z,10Z,13Z,16Z,19Z)-Docosahexaenoic acid (R08180, EC 3.1.2.2). Catalysed by acyl-coenzyme A thioesterase 1/2/4: 121750077, 121762845, 121763510.
  Palmitoyl-CoA => Hexadecanoic acid. Palmitoyl-CoA + H2O <=> CoA + Hexadecanoic acid (R01274, EC 3.1.2.2). Catalysed by acyl-coenzyme A thioesterase 1/2/4: 121750077, 121762845, 121763510.
  Octadecanoyl-[acyl-carrier protein] => Oleoyl-[acyl-carrier protein]. Octadecanoyl-[acyl-carrier protein] + 2 Reduced ferredoxin + Oxygen + 2 H+ <=> Oleoyl-[acyl-carrier protein] + 2 Oxidized ferredoxin + 2 H2O (R03370, EC 1.14.19.2). Catalysed by acyl-[acyl-carrier protein] desaturase: 121751748, 121762777, 121764214, 121775212, 121777767, 121780056, 121780557, 121783426, 121805599, 121806500.
  3-Oxostearoyl-CoA + NADPH + H+ => NADP+ + 3-Hydroxyoctadecanoyl-CoA. 3-Oxostearoyl-CoA + NADPH + H+ <=> 3-Hydroxyoctadecanoyl-CoA + NADP+ (R07759, EC 1.1.1.330). Catalysed by 17beta-estradiol 17-dehydrogenase / very-long-chain 3-oxoacyl-CoA reductase: KCR2 (121798865), 121805183, 121809271, 121809272.
  3-Hydroxyoctadecanoyl-CoA => (2E)-Octadecenoyl-CoA. 3-Hydroxyoctadecanoyl-CoA <=> (2E)-Octadecenoyl-CoA + H2O (R07760, EC 4.2.1.134). Catalysed by very-long-chain (3R)-3-hydroxyacyl-CoA dehydratase: 121740919, 121745703, 121746653, 121750470.
  NADPH + H+ + (2E)-Octadecenoyl-CoA => Stearoyl-CoA. (2E)-Octadecenoyl-CoA + NADPH + H+ <=> Stearoyl-CoA + NADP+ (R07761, EC 1.3.1.93). Catalysed by very-long-chain enoyl-CoA reductase: 121761128.
  Oleoyl-CoA => (9Z)-Octadecenoic acid. Oleoyl-CoA + H2O <=> CoA + (9Z)-Octadecenoic acid (R08176, EC 3.1.2.2). Catalysed by acyl-coenzyme A thioesterase 1/2/4: 121750077, 121762845, 121763510.
  Links Oleoyl-CoA and Linoleoyl-CoA. Oleoyl-CoA + 2 Ferrocytochrome b5 + Oxygen + 2 H+ <=> Linoleoyl-CoA + 2 Ferricytochrome b5 + 2 H2O (R11043, EC 1.14.19.6). Catalysed by omega-6 fatty acid desaturase / acyl-lipid omega-6 desaturase (Delta-12 desaturase): 121747569, 121751845, 121794328, 121798703.
  gamma-Linolenoyl-CoA => (6Z,9Z,12Z)-Octadecatrienoic acid. gamma-Linolenoyl-CoA + H2O <=> CoA + (6Z,9Z,12Z)-Octadecatrienoic acid (R08181, EC 3.1.2.2). Catalysed by acyl-coenzyme A thioesterase 1/2/4: 121750077, 121762845, 121763510.
  Linoleoyl-CoA => Linoleate. Linoleoyl-CoA + H2O <=> CoA + Linoleate (R08177, EC 3.1.2.2). Catalysed by acyl-coenzyme A thioesterase 1/2/4: 121750077, 121762845, 121763510.
  (9Z,12Z,15Z)-Octadecatrienoyl-CoA => (9Z,12Z,15Z)-Octadecatrienoic acid. (9Z,12Z,15Z)-Octadecatrienoyl-CoA + H2O <=> CoA + (9Z,12Z,15Z)-Octadecatrienoic acid (R08178, EC 3.1.2.2). Catalysed by acyl-coenzyme A thioesterase 1/2/4: 121750077, 121762845, 121763510.
  Stearoyl-CoA => Octadecanoic acid. Stearoyl-CoA + H2O <=> CoA + Octadecanoic acid (R08174, EC 3.1.2.2). Catalysed by acyl-coenzyme A thioesterase 1/2/4: 121750077, 121762845, 121763510.
  Eicosanoyl-CoA => Icosanoic acid. Eicosanoyl-CoA + H2O <=> CoA + Icosanoic acid (R08175, EC 3.1.2.2). Catalysed by acyl-coenzyme A thioesterase 1/2/4: 121750077, 121762845, 121763510.
  (5Z,8Z,11Z,14Z,17Z)-Icosapentaenoyl-CoA => (5Z,8Z,11Z,14Z,17Z)-Icosapentaenoic acid. (5Z,8Z,11Z,14Z,17Z)-Icosapentaenoyl-CoA + H2O <=> CoA + (5Z,8Z,11Z,14Z,17Z)-Icosapentaenoic acid (R08179, EC 3.1.2.2). Catalysed by acyl-coenzyme A thioesterase 1/2/4: 121750077, 121762845, 121763510.
  8,11,14-Eicosatrienoyl-CoA => Dihomo-gamma-linolenate. 8,11,14-Eicosatrienoyl-CoA + H2O <=> CoA + Dihomo-gamma-linolenate (R08182, EC 3.1.2.2). Catalysed by acyl-coenzyme A thioesterase 1/2/4: 121750077, 121762845, 121763510.
  Arachidonyl-CoA => Arachidonate. Arachidonyl-CoA + H2O <=> CoA + Arachidonate (R08183, EC 3.1.2.2). Catalysed by acyl-coenzyme A thioesterase 1/2/4: 121750077, 121762845, 121763510.

Modules complete in this genome
  Fatty acid elongation in endoplasmic reticulum (M00415)
